MapMan bin: RNA biosynthesis > RNA polymerase II-dependent transcription > transcription co-activation > TFIId complex > component TAF8
Species: Zea mays
Database: MapMan bin assignment (MapMan store resource 537)
Identifier: 15.3.4.2.6
Parent bin: RNA biosynthesis > RNA polymerase II-dependent transcription > transcription co-activation > TFIId complex

Genes assigned to this bin (7):
- LOC109944834 (transcription initiation factor TFIID subunit 8)
- LOC100281484 (uncharacterized LOC100281484)
- LOC100277408 (uncharacterized LOC100277408)
- Zm00001d051401
- Zm00001d025071
- LOC103650604 (transcription initiation factor TFIID subunit 8)
- LOC103655492 (uncharacterized LOC103655492)
